Streptomycin biosynthesis - Nocardia gipuzkoensis
KEGG pathway ngp00521
Organism: Nocardia gipuzkoensis (Prokaryotes > Bacteria > Actinomycetota > Nocardia)
Derived from the reference map by orthology, which does not show that the pathway is active here.
Class: Metabolism > Biosynthesis of other secondary metabolites

Streptomycin is an aminocyclitol-aminoglycoside antibiotic produced by Streptomyces griseus. Streptomycin consists of aminocyclitol (streptidine), 6-deoxyhexose (streptose), and N-methyl-L-glucosamine moieties, which are formed by independent biosynthetic pathways. All of the moieties are derived from D-glucose. The streptidine moiety is synthesized via myo-inositol, which is then oxidized at C-1 and transaminated to give scyllo-inosamine. After phosphorylation, the compound is transamidinated by arginine. The same procedure is repeated at the C-3 position. The streptose moiety is made from D-glucose via a dTDP-glucose pathway. The exact biosynthetic route for the N-methyl-L-glucosamine moiety is unknown, though the biosynthetic gene cluster have been proposed.

dTDP-L-Rha biosynthesis, Glc-1P => dTDP-L-Rha (module M00793, complete in this genome)
1) D-Glucose 1-phosphate => dTDP-glucose. dTTP + D-Glucose 1-phosphate <=> Diphosphate + dTDP-glucose (R02328, EC 2.7.7.24). Catalysed by glucose-1-phosphate thymidylyltransferase: rfbA (LTT66_13725).
2) dTDP-glucose => dTDP-4-oxo-6-deoxy-D-glucose. dTDP-glucose <=> dTDP-4-oxo-6-deoxy-D-glucose + H2O (R06513, EC 4.2.1.46). Catalysed by dTDP-glucose 4,6-dehydratase: rfbB (LTT66_13740).
3) dTDP-4-oxo-6-deoxy-D-glucose <=> dTDP-4-dehydro-beta-L-rhamnose (R06514, EC 5.1.3.13). Catalysed by dTDP-4-dehydrorhamnose 3,5-epimerase: LTT66_13720.
4) dTDP-4-dehydro-beta-L-rhamnose => dTDP-L-rhamnose. dTDP-L-rhamnose + NADP+ <=> dTDP-4-dehydro-beta-L-rhamnose + NADPH + H+ (R02777, EC 1.1.1.133). Catalysed by dTDP-4-dehydrorhamnose reductase: rfbD (LTT66_19685).

Further reactions
D-Glucose 1-phosphate <=> D-Glucose 6-phosphate (R08639, EC 5.4.2.2). Catalysed by phosphoglucomutase: pgm (LTT66_21055).
D-Glucose 6-phosphate <=> 1D-myo-Inositol 3-phosphate (R07324, EC 5.5.1.4). Catalysed by myo-inositol-1-phosphate synthase: LTT66_11130.
1D-myo-Inositol 3-phosphate => myo-Inositol. 1D-myo-Inositol 3-phosphate + H2O <=> myo-Inositol + Orthophosphate (R01187, EC 3.1.3.25). Catalysed by myo-inositol-1(or 4)-monophosphatase: LTT66_24725, LTT66_01895, LTT66_09750.
myo-Inositol => 2,4,6/3,5-Pentahydroxycyclohexanone. myo-Inositol + NAD+ <=> 2,4,6/3,5-Pentahydroxycyclohexanone + NADH + H+ (R01183, EC 1.1.1.18). Catalysed by myo-inositol 2-dehydrogenase / D-chiro-inositol 1-dehydrogenase: LTT66_22755.
D-Glucose => D-Glucose 6-phosphate. ATP + D-Glucose <=> ADP + D-Glucose 6-phosphate (R00299, EC 2.7.1.2). Catalysed by glucokinase: LTT66_02670, LTT66_04880, LTT66_08905, LTT66_09280.

Compounds on the reference map, across all species
D-Glucose; D-Glucose 6-phosphate; D-Glucose 1-phosphate; myo-Inositol; Streptomycin; dTDP-4-dehydro-beta-L-rhamnose; 2,4,6/3,5-Pentahydroxycyclohexanone; dTDP-glucose; Streptidine 6-phosphate; Streptomycin 6-phosphate; 1-Amino-1-deoxy-scyllo-inositol; Dihydrostreptomycin 6-phosphate; 1-Amino-1-deoxy-scyllo-inositol 4-phosphate; 1-Guanidino-1-deoxy-scyllo-inositol 4-phosphate; 1D-1-Guanidino-3-amino-1,3-dideoxy-scyllo-inositol; dTDP-L-rhamnose; dTDP-L-dihydrostreptose; 1D-myo-Inositol 3-phosphate; 1-Guanidino-1-deoxy-scyllo-inositol; 1D-1-Guanidino-1-deoxy-3-dehydro-scyllo-inositol; O-(1->4)-alpha-L-Dihydrostreptosyl-streptidine 6-phosphate; NDP-N-methyl-L-glucosamine; N1-Amidinostreptamine 6-phosphate; dTDP-4-oxo-6-deoxy-D-glucose

Modules complete in this genome
dTDP-L-Rha biosynthesis, Glc-1P => dTDP-L-Rha (M00793)

Related pathways
Polyketide sugar unit biosynthesis
